# RNA processing > pre-mRNA splicing > U2-type-intron-specific major spliceosome > U4/U6 U5 small nuclear ribonucleoprotein particle (snRNP)

Organism: Lonicera japonica
Source: MapMan bin assignment (PLAZA 5.0)

RNA processing > pre-mRNA splicing > U2-type-intron-specific major spliceosome > U4/U6 U5 small nuclear ribonucleoprotein particle (snRNP) > protein factor (snRNP27) (1):
Lj5P601T23

RNA processing > pre-mRNA splicing > U2-type-intron-specific major spliceosome > U4/U6 U5 small nuclear ribonucleoprotein particle (snRNP) > protein factor (SNU23) (1):
Lj5A336T44

RNA processing > pre-mRNA splicing > U2-type-intron-specific major spliceosome > U4/U6 U5 small nuclear ribonucleoprotein particle (snRNP) > protein factor (PRPF3) (4):
Lj2A860T8, Lj2A862T14, Lj1A929G70, Lj2P843T9

RNA processing > pre-mRNA splicing > U2-type-intron-specific major spliceosome > U4/U6 U5 small nuclear ribonucleoprotein particle (snRNP) > protein factor (USP39) (3):
Lj2A261T37, Lj2C282T7, Lj6P617T46

Identifier: 16.2.1.5
Parent bin: RNA processing > pre-mRNA splicing > U2-type-intron-specific major spliceosome
Child terms with annotated genes: RNA processing > pre-mRNA splicing > U2-type-intron-specific major spliceosome > U4/U6 U5 small nuclear ribonucleoprotein particle (snRNP) > protein factor (snRNP27) (1); RNA processing > pre-mRNA splicing > U2-type-intron-specific major spliceosome > U4/U6 U5 small nuclear ribonucleoprotein particle (snRNP) > protein factor (SNU23) (1); RNA processing > pre-mRNA splicing > U2-type-intron-specific major spliceosome > U4/U6 U5 small nuclear ribonucleoprotein particle (snRNP) > protein factor (PRPF3) (4); RNA processing > pre-mRNA splicing > U2-type-intron-specific major spliceosome > U4/U6 U5 small nuclear ribonucleoprotein particle (snRNP) > protein factor (USP39) (3)
